A KEGG organism pathway
Organism: Eremothecium gossypii (Eukaryotes > Fungi > Ascomycetes > Saccharomycetes)
Derived from the reference map by orthology, which does not show that the pathway is active here.

Reaction sequence 1 (genes listed for only part of it):
1) Palmitoyl-CoA => trans-Hexadec-2-enoyl-CoA. Palmitoyl-CoA + FAD <=> trans-Hexadec-2-enoyl-CoA + FADH2 (R01279, EC 1.3.3.6, 1.3.8.7). Catalysed by acyl-CoA oxidase: AGOS_AER358C; acyl-CoA dehydrogenase: AGOS_AFL213W.
2) trans-Hexadec-2-enoyl-CoA <=> (S)-3-Hydroxyhexadecanoyl-CoA. Reaction R04738. No gene is listed for this step.
3) (S)-3-Hydroxyhexadecanoyl-CoA <=> 3-Oxopalmitoyl-CoA. Reaction R04737. No gene is listed for this step.
4) 3-Oxopalmitoyl-CoA <=> Tetradecanoyl-CoA + Acetyl-CoA. Tetradecanoyl-CoA + Acetyl-CoA <=> CoA + 3-Oxopalmitoyl-CoA (R03991, EC 2.3.1.16). Catalysed by acetyl-CoA acyltransferase 1: AGOS_AFR302W.
5) Tetradecanoyl-CoA => trans-Tetradec-2-enoyl-CoA. Tetradecanoyl-CoA + FAD <=> trans-Tetradec-2-enoyl-CoA + FADH2 (R03990, EC 1.3.3.6, 1.3.8.7). Catalysed by acyl-CoA oxidase: AGOS_AER358C; acyl-CoA dehydrogenase: AGOS_AFL213W.
6) trans-Tetradec-2-enoyl-CoA <=> (S)-3-Hydroxytetradecanoyl-CoA. Reaction R04740. No gene is listed for this step.
7) (S)-3-Hydroxytetradecanoyl-CoA <=> 3-Oxotetradecanoyl-CoA. Reaction R04739. No gene is listed for this step.
8) 3-Oxotetradecanoyl-CoA <=> Lauroyl-CoA + Acetyl-CoA. Lauroyl-CoA + Acetyl-CoA <=> CoA + 3-Oxotetradecanoyl-CoA (R03858, EC 2.3.1.16). Catalysed by acetyl-CoA acyltransferase 1: AGOS_AFR302W.
9) Lauroyl-CoA => 2-trans-Dodecenoyl-CoA. Lauroyl-CoA + FAD <=> 2-trans-Dodecenoyl-CoA + FADH2 (R03857, EC 1.3.3.6, 1.3.8.7). Catalysed by acyl-CoA oxidase: AGOS_AER358C; acyl-CoA dehydrogenase: AGOS_AFL213W.
10) 2-trans-Dodecenoyl-CoA <=> (S)-3-Hydroxydodecanoyl-CoA. Reaction R04170. No gene is listed for this step.
11) (S)-3-Hydroxydodecanoyl-CoA <=> 3-Oxododecanoyl-CoA. Reaction R04741. No gene is listed for this step.
12) 3-Oxododecanoyl-CoA <=> Decanoyl-CoA + Acetyl-CoA. Decanoyl-CoA + Acetyl-CoA <=> CoA + 3-Oxododecanoyl-CoA (R04742, EC 2.3.1.16). Catalysed by acetyl-CoA acyltransferase 1: AGOS_AFR302W.
13) Decanoyl-CoA => trans-Dec-2-enoyl-CoA. Decanoyl-CoA + FAD <=> trans-Dec-2-enoyl-CoA + FADH2 (R04754, EC 1.3.3.6, 1.3.8.7). Catalysed by acyl-CoA oxidase: AGOS_AER358C; acyl-CoA dehydrogenase: AGOS_AFL213W.
14) trans-Dec-2-enoyl-CoA <=> (S)-Hydroxydecanoyl-CoA. Reaction R04744. No gene is listed for this step.
15) (S)-Hydroxydecanoyl-CoA <=> 3-Oxodecanoyl-CoA. Reaction R04743. No gene is listed for this step.
16) 3-Oxodecanoyl-CoA <=> Octanoyl-CoA + Acetyl-CoA. Octanoyl-CoA + Acetyl-CoA <=> CoA + 3-Oxodecanoyl-CoA (R03778, EC 2.3.1.16). Catalysed by acetyl-CoA acyltransferase 1: AGOS_AFR302W.
17) Octanoyl-CoA => trans-Oct-2-enoyl-CoA. Octanoyl-CoA + FAD <=> trans-Oct-2-enoyl-CoA + FADH2 (R03777, EC 1.3.3.6, 1.3.8.7). Catalysed by acyl-CoA oxidase: AGOS_AER358C; acyl-CoA dehydrogenase: AGOS_AFL213W.
18) trans-Oct-2-enoyl-CoA <=> (S)-3-Hydroxyoctanoyl-CoA. Reaction R04746. No gene is listed for this step.
19) (S)-3-Hydroxyoctanoyl-CoA <=> 3-Oxooctanoyl-CoA. Reaction R04745. No gene is listed for this step.
20) 3-Oxooctanoyl-CoA <=> Hexanoyl-CoA + Acetyl-CoA. Hexanoyl-CoA + Acetyl-CoA <=> CoA + 3-Oxooctanoyl-CoA (R04747, EC 2.3.1.16). Catalysed by acetyl-CoA acyltransferase 1: AGOS_AFR302W.
21) Hexanoyl-CoA => trans-Hex-2-enoyl-CoA. Hexanoyl-CoA + FAD <=> trans-Hex-2-enoyl-CoA + FADH2 (R04751, EC 1.3.3.6, 1.3.8.7). Catalysed by acyl-CoA oxidase: AGOS_AER358C; acyl-CoA dehydrogenase: AGOS_AFL213W.
22) trans-Hex-2-enoyl-CoA <=> (S)-Hydroxyhexanoyl-CoA. Reaction R04749. No gene is listed for this step.
23) (S)-Hydroxyhexanoyl-CoA <=> 3-Oxohexanoyl-CoA. Reaction R04748. No gene is listed for this step.
24) 3-Oxohexanoyl-CoA <=> Butanoyl-CoA + Acetyl-CoA. Acetyl-CoA + Butanoyl-CoA <=> CoA + 3-Oxohexanoyl-CoA (R01177, EC 2.3.1.16, 2.3.1.9). Catalysed by acetyl-CoA C-acetyltransferase: AGOS_ADR165C; acetyl-CoA acyltransferase 1: AGOS_AFR302W.
25) Butanoyl-CoA => Crotonoyl-CoA. Butanoyl-CoA + FAD <=> FADH2 + Crotonoyl-CoA (R01175, EC 1.3.3.6, 1.3.8.7). Catalysed by acyl-CoA oxidase: AGOS_AER358C; acyl-CoA dehydrogenase: AGOS_AFL213W.
26) Crotonoyl-CoA <=> (S)-3-Hydroxybutanoyl-CoA. Reaction R03026. No gene is listed for this step.
27) (S)-3-Hydroxybutanoyl-CoA <=> Acetoacetyl-CoA. Reaction R01975. No gene is listed for this step.
28) Acetoacetyl-CoA <=> Acetyl-CoA. 2 Acetyl-CoA <=> CoA + Acetoacetyl-CoA (R00238, EC 2.3.1.16, 2.3.1.9). Catalysed by acetyl-CoA C-acetyltransferase: AGOS_ADR165C; acetyl-CoA acyltransferase 1: AGOS_AFR302W.

Further reactions:
  Hexadecanoic acid <=> Palmitoyl-CoA. ATP + Hexadecanoic acid + CoA <=> AMP + Palmitoyl-CoA + Diphosphate (R01280, EC 6.2.1.3). Catalysed by long-chain-fatty-acid---CoA ligase: AGOS_ADR052W, AGOS_ABL018C.
  cis,cis-3,6-Dodecadienoyl-CoA <=> trans,cis-Lauro-2,6-dienoyl-CoA (R04756, EC 5.3.3.8). Catalysed by Delta3-Delta2-enoyl-CoA isomerase: AGOS_AGR283C.
  Primary alcohol <=> Aldehyde. Primary alcohol + NAD+ <=> Aldehyde + NADH + H+ (R00623, EC 1.1.1.1). Catalysed by S-(hydroxymethyl)glutathione dehydrogenase / alcohol dehydrogenase: AGOS_ACL148C; alcohol dehydrogenase, propanol-preferring: AGOS_ABL033C, AGOS_AER032W, AGOS_AAR084W.
  Aldehyde <=> Fatty acid. Aldehyde + NAD+ + H2O <=> Fatty acid + NADH + H+ (R00631, EC 1.2.1.3). Catalysed by aldehyde dehydrogenase (NAD+): AGOS_ADR417W, AGOS_ACL044W, AGOS_AFL201W.

Name of this pathway: Fatty acid degradation - Eremothecium gossypii
KEGG pathway ago00071
Class: Metabolism > Lipid metabolism

Modules complete in this genome:
  beta-Oxidation, acyl-CoA synthesis (M00086)
